Organism: Stenotrophomonas acidaminiphila. Proteins placed by automatic annotation (unreviewed entries).

Other members. Genes: agaZ (AOT14_12510, A0A0S1AXZ2)

Pathway: D-tagatose 6-phosphate degradation (carbohydrate metabolism) in Stenotrophomonas acidaminiphila.
